Organism: Floccifex porci. Proteins placed by automatic annotation (unreviewed entries).

Sub-pathway: D-alanine from L-alanine
Step 1 of 1: alanine racemase (EC 5.1.1.1). Genes: alr (FYJ50_02625, A0A7X2T337)
  L-alanine = D-alanine [RHEA:20249]

Pathway: D-alanine biosynthesis (amino-acid biosynthesis) in Floccifex porci.
